L-proline biosynthesis in Parazoarcus communis SWub3 = DSM 12120

Class: Amino-acid biosynthesis. Proteins placed by automatic annotation (unreviewed entries).

Sub-pathway: L-glutamate 5-semialdehyde from L-glutamate
Step 1 of 2: glutamate 5-kinase (EC 2.7.2.11). Genes: proB (DNK49_11245, A0A323UXP4)
  L-glutamate + ATP = L-glutamyl 5-phosphate + ADP [RHEA:14877]
Step 2 of 2: glutamate-5-semialdehyde dehydrogenase (EC 1.2.1.41). Genes: proA (DNK49_00995, A0A323UZB4)
  L-glutamate 5-semialdehyde + phosphate + NADP(+) = L-glutamyl 5-phosphate + NADPH + H(+) [RHEA:19541]

Sub-pathway: L-proline from L-glutamate 5-semialdehyde
Step 1 of 1: pyrroline-5-carboxylate reductase (EC 1.5.1.2). Genes: proC (DNK49_16165, A0A323USM8)
  L-proline + NADP(+) = (S)-1-pyrroline-5-carboxylate + NADPH + 2 H(+) [RHEA:14109]
  L-proline + NAD(+) = (S)-1-pyrroline-5-carboxylate + NADH + 2 H(+) [RHEA:14105]

Not placed at a step:
Other members. Genes: rocD (DNK49_17775, A0A323V4Z9)
